Organism: Oryza sativa Kitaake
Source: MapMan bin assignment (PLAZA 5.0)

Genes assigned to this bin (15):
OsKitaake01g258400, OsKitaake01g302700, OsKitaake01g367400, OsKitaake01g449600, OsKitaake02g330200, OsKitaake03g285933, OsKitaake05g274300, OsKitaake06g090600, OsKitaake06g240300, OsKitaake08g223400, OsKitaake09g156500, OsKitaake11g012100, OsKitaake11g012150, OsKitaake11g021900, OsKitaake12g026000

MapMan bin: Solute transport > carrier-mediated transport > BART superfamily > AEC family > auxin efflux transporter (PIN)
Identifier: 24.2.5.2.1
Parent bin: Solute transport > carrier-mediated transport > BART superfamily > AEC family
